A KEGG organism pathway
Organism: Neisseria musculi (Prokaryotes > Bacteria > Betaproteobacteria > Neisseria)
The steps and any description are KEGG's general ones. This genome's genes are matched to them by orthology.

Reactions
Succinate + Quinone => Fumarate + Hydroquinone. Quinone + Succinate <=> Hydroquinone + Fumarate (R02164, EC 1.3.5.1). Catalysed by succinate dehydrogenase flavoprotein subunit: sdhA (H7A79_0547); succinate dehydrogenase iron-sulfur subunit: H7A79_0548; succinate dehydrogenase cytochrome b subunit: sdhC (H7A79_0545); succinate dehydrogenase membrane anchor subunit: sdhD (H7A79_0546); succinate dehydrogenase flavoprotein subunit: frdA (H7A79_0114); succinate dehydrogenase iron-sulfur subunit: H7A79_0115; succinate dehydrogenase subunit C: H7A79_0116; succinate dehydrogenase subunit D: H7A79_0117.
Ubiquinone + NADH + H+ => Ubiquinol + NAD+. Ubiquinone + NADH + H+ + 4 H+ <=> Ubiquinol + NAD+ + 4 H+ (R11945, EC 7.1.1.2). Catalysed by NADH-quinone oxidoreductase subunit A: H7A79_2086; NADH-quinone oxidoreductase subunit B: H7A79_2085; NADH-quinone oxidoreductase subunit C: nuoC (H7A79_2084); NADH-quinone oxidoreductase subunit D: nuoD (H7A79_2083); NADH-quinone oxidoreductase subunit E: nuoE (H7A79_2081); NADH-quinone oxidoreductase subunit F: nuoF (H7A79_2080), H7A79_2606; NADH-quinone oxidoreductase subunit G: nuoG (H7A79_2077); NADH-quinone oxidoreductase subunit H: H7A79_2076; NADH-quinone oxidoreductase subunit I: H7A79_2074; NADH-quinone oxidoreductase subunit J: H7A79_2073; NADH-quinone oxidoreductase subunit K: H7A79_2072; NADH-quinone oxidoreductase subunit L: H7A79_2070; NADH-quinone oxidoreductase subunit M: H7A79_2067; NADH-quinone oxidoreductase subunit N: H7A79_2066.

Other genes on the map
petA (H7A79_2584): ubiquinol-cytochrome c reductase iron-sulfur subunit [K00411; EC 7.1.1.8]
H7A79_2585: cytochrome b(N-terminal)/b6/petB family protein [K00412]
H7A79_2586: cytochrome C1 family protein [K00413]
ccoN (H7A79_2620): cytochrome c oxidase cbb3-type subunit I [K00404; EC 7.1.1.9]
ccoO (H7A79_2621): cytochrome c oxidase cbb3-type subunit II [K00405]
H7A79_2622: cbb3-type cytochrome oxidase component FixQ family protein [K00407]
ccoP (H7A79_2623): cytochrome c oxidase cbb3-type subunit III [K00406]
atpA (H7A79_2054): ATP synthase F1 alpha subunit [K02111; EC 7.1.2.2, 7.2.2.1]
atpD (H7A79_2052): ATP synthase F1 beta subunit [K02112; EC 7.1.2.2, 7.2.2.1]
atpG (H7A79_2053): ATP synthase F1 gamma subunit [K02115]
atpH (H7A79_2055): ATP synthase F1 delta subunit [K02113]
atpC (H7A79_2051): ATP synthase F1 epsilon subunit [K02114]
atpB (H7A79_2058): ATP synthase F0 A subunit [K02108]
atpF (H7A79_2056): ATP synthase F0 B subunit [K02109]
atpE (H7A79_2057): ATP synthase F0 C subunit [K02110]
H7A79_1233: inorganic pyrophosphatase family protein [K01507; EC 3.6.1.1]
ppk1 (H7A79_0660): polyphosphate kinase 1 [K00937; EC 2.7.4.1]
ppk2 (H7A79_0028): polyphosphate kinase 2 [K22468; EC 2.7.4.34]

The pathway described above: Oxidative phosphorylation - Neisseria musculi
KEGG pathway nmus00190
Class: Metabolism > Energy metabolism

Modules complete in this genome
Fumarate reductase, prokaryotes (M00150)
Cytochrome c oxidase, cbb3-type (M00156)
NADH:quinone oxidoreductase, prokaryotes (M00144)
Succinate dehydrogenase, prokaryotes (M00149)
Cytochrome bc1 complex respiratory unit (M00151)
F-type ATPase, prokaryotes and chloroplasts (M00157)
